A pathway in Canis familiaris.

Interactions:
- Cdc6; Orc complex leads to Cdc6; Orc complex; Cdt1 (promoted by (GMNN, CDT1), Geminin (UBC, UBA52))
- Cdc6; Orc complex; Cdt1 leads to Mcm5; Mcm6; Mcm3; Cdt1; Orc complex; Mcm2; Mcm10; Mcm7; Cdc6; Mcm4 (promoted by (MCM5, MCM6, MCM2, MCM7, MCM4, MCM3))
- Mcm5; Mcm6; Mcm3; Cdt1; Orc complex; Mcm2; Mcm10; Mcm7; Cdc6; Mcm4 leads to Mcm4; Mcm3; Mcm2; Orc complex; Mcm10; Cdt1; Mcm5; Cdc6; Mcm7; Mcm6 (promoted by MCM10)
- ORC3 leads to Orc3; Orc2 (promoted by ORC2)
- Orc3; Orc2 leads to Orc3; Orc5; Orc2 (promoted by ORC5)
- Pre-replicative complex leads to Phosphorylation of Mcm 2-7 complex + Cdt1 (promoted by (CDC7, DBF4, CDK2))
- Phosphorylation of Mcm 2-7 complex leads to DNA polymerase alpha: primase: origin complex (promoted by Primase (PRIM1, PRIM2), CDC45, (POLE2, POLE), DNA Polymerase A (POLA2, POLA1), (RPA1, RPA4, RPA2, RPA3))
- DNA polymerase alpha: primase: origin complex + (UTP, CTP, ATP, GTP) leads to RNA Primer
- RNA Primer + (dGTP, dATP, dCTP, dUTP) leads to RNA primer-DNA primer
- Phosphorylated Cdc6 leads to Ubiquitinated Cdc6 (promoted by Ubiquitin)
- Ubiquitinated Cdc6 leads to Degraded by proteasome in cytosol
- Pre-replicative complex + ATP leads to Mcm 4,6,7 trimer forms and associates with the replication fork + ADP + Phosphorylated Cdc6 + Phosphorylated Orc1
- Phosphorylated Orc1 leads to Ubiquitinated Orc1 (promoted by Ubiquitin)
- Ubiquitinated Orc1 leads to Degraded by proteasome in cytosol
- RNA primer-DNA primer leads to RFC Heteropentamer: RNA primer-DNA primer + p58; p49; p70; p180 (promoted by (RFC1, RFC4, RFC5, RFC3, RFC2))
- RFC Heteropentamer: RNA primer-DNA primer + ATP leads to RFC Heteropentamer: RNA primer-DNA primer PCNA homotrimer (promoted by PCNA)
- RFC Heteropentamer: RNA primer-DNA primer PCNA homotrimer leads to RNA primer-DNA primer: origin duplex:PCNA + RFC36; RFC38; RFC140; RFC40; RFC37

Genes and proteins (41): ORC5, RFC1, POLD2, RFC4, RPA1, PCNA, ORC6, MCM5, CDC45, CDC7, GMNN, UBC, POLD4, MCM6, CDT1, RFC5, DBF4, RPA2, POLD1, MCM2, CDK2, RPA3, PRIM1, PRIM2, ORC2, RFC3, MCM10, POLD3, POLA2, ORC4, MCM7, MCM4, POLE2, UBA52, CDC6, ORC3, POLE, ORC1, RFC2, MCM3, POLA1

Metabolites: ADP (CAS 58-64-0), UTP (CHEBI:15713), dGTP (CAS 2564-35-4), CTP (CAS 65-47-4), ATP (CAS 1927-31-7), dATP (CAS 1927-31-7), GTP (CAS 2564-35-4), dCTP (CAS 2056-98-6), dUTP (CHEBI:17625)

This is the pathway: DNA replication
Organism: Canis familiaris. WikiPathways WP466.
This pathway was inferred from Homo sapiens pathway WP466.gpml (WP466_r141138) with a 90.0% conversion rate.
Classified as: DNA replication pathway

Studies in the past decade have suggested that the basic mechanism of DNA replication initiation is conserved in all kingdoms of life. Initiation in unicellular eukaryotes, in particular Saccharomyces cerevisiae (budding yeast), is well understood, and has served as a model for studies of DNA replication initiation in multicellular eukaryotes, including humans. In general terms, the first step of initiation is the binding of the replication initiator to the origin of replication. The replicative helicase is then assembled onto the origin, usually by a helicase assembly factor. Either shortly before or shortly after helicase assembly, some local unwinding of the origin of replication occurs in a region rich in adenine and thymine bases (often termed a DNA unwinding element, DUE). The unwound region provides the substrate for primer synthesis and initiation of DNA replication. The best-defined eukaryotic origins are those of S. cerevisiae, which have well-conserved sequence elements for initiator binding, DNA unwinding and binding of accessory proteins. In multicellular eukaryotes, unlike S. cerevisiae, these loci appear not to be defined by the presence of a DNA sequence motif. Indeed, choice of replication origins in a multicellular eukaryote may vary with developmental stage and tissue type. In cell-free models of metazoan DNA replication, such as the one provided by Xenopus egg extracts, there are only limited DNA sequence specificity requirements for replication initiation.


Source description: http://www.reactome.org/content/detail/69306. Proteins on this pathway have targeted assays available via the CPTAC Assay Portal

Diagram labels: 1. Assembly of the pre-replicative complex; Origin; Cdt1; 2. Activation of the pre-replicative complex; 3. DNA replication initiation; 4. Switching of origins to post-replicative state; 5. Leading/lagging strand synthesis
References:
- Bell SP et al. (2002) DNA replication in eukaryotic cells. Annu Rev Biochem. PMID 12045100
- Cimbora DM et al. (2001) The control of mammalian DNA replication: a brief history of space and timing. Cell. PMID 11257218